MapMan bin: Phytohormone action > cytokinin > perception and signal transduction > B-type ARR response activator
Species: Physcomitrium patens
Database: MapMan bin assignment (PLAZA 5.0)
Identifier: 11.4.2.4
Parent bin: Phytohormone action > cytokinin > perception and signal transduction

Genes assigned to this bin (5):
- LOC112276585 (uncharacterized LOC112276585)
- LOC112284864 (uncharacterized LOC112284864)
- LOC112288571 (uncharacterized LOC112288571)
- LOC112286018 (uncharacterized LOC112286018)
- LOC112275920 (uncharacterized LOC112275920)
